Riboflavin metabolism - Candidatus Izimoplasma sp. HR1
KEGG pathway mbj00740
Organism: Candidatus Izimoplasma sp. HR1 (Prokaryotes > Bacteria > Mycoplasmatota > Izemoplasma)
Genes are placed on KEGG's reference pathway by orthology. The organism may not use every step.
Class: Metabolism > Metabolism of cofactors and vitamins

Reactions
- 5-Amino-6-(5'-phospho-D-ribitylamino)uracil => 5-Amino-6-(1-D-ribitylamino)uracil. 5-Amino-6-(5'-phospho-D-ribitylamino)uracil + H2O <=> 5-Amino-6-(1-D-ribitylamino)uracil + Orthophosphate (R07280, EC 3.1.3.104). Catalysed by 5-amino-6-(5-phospho-D-ribitylamino)uracil phosphatase: yidA (KQ51_00064).
- Riboflavin => FMN. ATP + Riboflavin <=> ADP + FMN (R00549, EC 2.7.1.26). Catalysed by riboflavin kinase / FMN adenylyltransferase: ribF (KQ51_01226).
- FMN => FAD. ATP + FMN <=> Diphosphate + FAD (R00161, EC 2.7.7.2). Catalysed by riboflavin kinase / FMN adenylyltransferase: ribF.
- Dimethylallyl diphosphate => Dimethylallyl phosphate. Dimethylallyl diphosphate + H2O <=> Dimethylallyl phosphate + Orthophosphate (R12896, EC 3.6.1.-). Catalysed by ADP-ribose diphosphatase: nudF (KQ51_00673).
